GMP biosynthesis in Brenneria roseae subsp. americana

Class: Purine metabolism. Proteins placed by automatic annotation (unreviewed entries).

Sub-pathway: GMP from XMP (L-Gln route)
Step 1 of 1: GMP synthase (glutamine-hydrolyzing) (EC 6.3.5.2). Genes: guaA (B4923_14390, A0A2U1TNV0)
  XMP + L-glutamine + ATP + H2O = GMP + L-glutamate + AMP + diphosphate + 2 H(+) [RHEA:11680]
